Organism: Anaeromicrobium sediminis. Proteins placed by automatic annotation (unreviewed entries).

Sub-pathway: UDP-alpha-D-glucuronate from UDP-alpha-D-glucose
Step 1 of 1: UDP-glucose 6-dehydrogenase (EC 1.1.1.22). Genes: CCE28_20915 (A0A267M9W0)
  UDP-alpha-D-glucose + 2 NAD(+) + H2O = UDP-alpha-D-glucuronate + 2 NADH + 3 H(+) [RHEA:23596]

Pathway: UDP-alpha-D-glucuronate biosynthesis (nucleotide-sugar biosynthesis) in Anaeromicrobium sediminis.
